CMP-3-deoxy-D-manno-octulosonate biosynthesis in Marinomonas balearica

Class: Nucleotide-sugar biosynthesis. Proteins placed by automatic annotation (unreviewed entries).

Sub-pathway: CMP-3-deoxy-D-manno-octulosonate from 3-deoxy-D-manno-octulosonate and CTP
Step 1 of 1: 3-deoxy-manno-octulosonate cytidylyltransferase (EC 2.7.7.38). Genes: kdsB (DFP79_2776, A0A4R6M4P7)
  3-deoxy-alpha-D-manno-oct-2-ulosonate + CTP = CMP-3-deoxy-beta-D-manno-octulosonate + diphosphate [RHEA:23448]
